Organism: Tarenaya hassleriana
Source: MapMan bin assignment (PLAZA 5.0)

Genes assigned to this bin (2):
- THA.LOC104815482
- THA.LOC104820557

MapMan bin: RNA processing > organelle machinery > pre-mRNA splicing > mitochondrial RNA splicing > splicing factor (MTL1)
Identifier: 16.11.4.2.5
Parent bin: RNA processing > organelle machinery > pre-mRNA splicing > mitochondrial RNA splicing
